Protein biosynthesis > ribosome biogenesis > small ribosomal subunit (SSU) > SSU proteome > component RPS27
Brachypodium distachyon, MapMan bin assignment (PLAZA 5.0)

Identifier: 17.1.3.1.28
Parent bin: Protein biosynthesis > ribosome biogenesis > small ribosomal subunit (SSU) > SSU proteome

Genes assigned to this bin (2):
- LOC100839931 (40S ribosomal protein S27)
- LOC100843921 (40S ribosomal protein S27)
